Pathway: Arginine biosynthesis - Penaeus monodon (black tiger shrimp)
KEGG pathway pmoo00220
Organism: Penaeus monodon (black tiger shrimp) (Eukaryotes > Animals > other Arthropods > Crustaceans)
Derived from the reference map by orthology, which does not show that the pathway is active here.
Class: Metabolism > Amino acid metabolism

Reactions
  L-Citrulline + L-Aspartate => N-(L-Arginino)succinate. ATP + L-Citrulline + L-Aspartate <=> AMP + Diphosphate + N-(L-Arginino)succinate (R01954, EC 6.3.4.5). Catalysed by argininosuccinate synthase: Ass (119572464).
  Ammonia => L-Glutamine. ATP + L-Glutamate + Ammonia <=> ADP + Orthophosphate + L-Glutamine (R00253, EC 6.3.1.2). Catalysed by glutamine synthetase: 119588541, 119588542, 119588543, 119588544, 119588841.
  L-Glutamine => Carbamoyl phosphate. 2 ATP + L-Glutamine + HCO3- + H2O <=> 2 ADP + Orthophosphate + L-Glutamate + Carbamoyl phosphate (R00575, EC 6.3.5.5). Catalysed by carbamoyl-phosphate synthase / aspartate carbamoyltransferase / dihydroorotase: 119580557.
  N-Acetylornithine => L-Ornithine. N-Acetylornithine + H2O <=> Acetate + L-Ornithine (R00669, EC 3.5.1.14). Catalysed by aminoacylase: 119582562.
  L-Arginine => L-Ornithine + Urea. L-Arginine + H2O <=> L-Ornithine + Urea (R00551, EC 3.5.3.1). Catalysed by arginase: 119596858.
  L-Glutamate <=> Ammonia. L-Glutamate + NAD+ + H2O <=> 2-Oxoglutarate + Ammonia + NADH + H+ (R00243, EC 1.4.1.3). Catalysed by glutamate dehydrogenase (NAD(P)+): Gdh (119594874).
  L-Glutamate <=> Ammonia. L-Glutamate + NADP+ + H2O <=> 2-Oxoglutarate + Ammonia + NADPH + H+ (R00248, EC 1.4.1.3). Catalysed by glutamate dehydrogenase (NAD(P)+): Gdh.
  L-Arginine <=> L-Citrulline. 2 L-Arginine + 4 Oxygen + 3 NADPH + 3 H+ <=> 2 Nitric oxide + 2 L-Citrulline + 3 NADP+ + 4 H2O (R00557, EC 1.14.13.39). Catalysed by nitric-oxide synthase, brain: Nos (119574576), 119583376.
  L-Glutamine => Ammonia. L-Glutamine + H2O <=> L-Glutamate + Ammonia (R00256, EC 3.5.1.2, 6.3.5.5). Catalysed by glutaminase: 119575265, 119592189; carbamoyl-phosphate synthase / aspartate carbamoyltransferase / dihydroorotase: 119580557.
  2-Oxoglutarate => L-Glutamate. L-Alanine + 2-Oxoglutarate <=> Pyruvate + L-Glutamate (R00258, EC 2.6.1.2). Catalysed by alanine transaminase: 119586106.
  2-Oxoglutarate => L-Glutamate. L-Aspartate + 2-Oxoglutarate <=> Oxaloacetate + L-Glutamate (R00355, EC 2.6.1.1). Catalysed by aspartate aminotransferase, cytoplasmic: Got1 (119593398); aspartate aminotransferase, mitochondrial: Got2 (119575290).

Compounds on the reference map, across all species
CO2; Ammonia; L-Glutamate; 2-Oxoglutarate; L-Aspartate; L-Arginine; L-Glutamine; L-Ornithine; Urea; Fumarate; Carbamoyl phosphate; HCO3-; L-Citrulline; N-Acetylornithine; N-Acetyl-L-glutamate; Urea-1-carboxylate; N-Acetyl-L-glutamate 5-semialdehyde; N-(L-Arginino)succinate; N-Acetyl-L-glutamate 5-phosphate; N-Acetyl-L-citrulline; LysW-L-glutamate; LysW-L-glutamyl 5-phosphate; LysW-L-glutamate 5-semialdehyde; LysW-L-ornithine

Related pathways
  Citrate cycle (TCA cycle); Pyrimidine metabolism; Alanine, aspartate and glutamate metabolism; Arginine and proline metabolism; D-Amino acid metabolism; Nitrogen metabolism
